Organism: Phocoena sinus. Proteins placed by automatic annotation (unreviewed entries).

Member: 4-hydroxybenzoate polyprenyltransferase (EC 2.5.1.39). Genes: COQ2 (A0A8C9B2X7)
  an all-trans-polyprenyl diphosphate + 4-hydroxybenzoate = a 4-hydroxy-3-(all-trans-polyprenyl)benzoate + diphosphate [RHEA:44504]
  all-trans-decaprenyl diphosphate + 4-hydroxybenzoate = 4-hydroxy-3-(all-trans-decaprenyl)benzoate + diphosphate [RHEA:44564]
  all-trans-nonaprenyl diphosphate + 4-hydroxybenzoate = 4-hydroxy-3-(all-trans-nonaprenyl)benzoate + diphosphate [RHEA:17709]
Member: 4-hydroxybenzoate polyprenyltransferase (EC 2.5.1.39). Genes: UBIAD1 (A0A8C9BRW6)
  all-trans-decaprenyl diphosphate + 4-hydroxybenzoate = 4-hydroxy-3-(all-trans-decaprenyl)benzoate + diphosphate [RHEA:44564]
  menadiol + (2E,6E,10E)-geranylgeranyl diphosphate = menaquinol-4 + diphosphate [RHEA:74083]
Member: 2-methoxy-6-polyprenyl-1,4-benzoquinol methylase (EC 2.1.1.201). Genes: COQ5 (A0A8C9BCW3)
  2-methoxy-6-(all-trans-decaprenyl)benzene-1,4-diol + S-adenosyl-L-methionine = 5-methoxy-2-methyl-3-(all-trans-decaprenyl)benzene-1,4-diol + S-adenosyl-L-homocysteine + H(+) [RHEA:44764]
Member: 3-demethoxyubiquinol 3-hydroxylase (EC 1.14.99.60). Genes: COQ7 (A0A8C9BZL5)
  a 5-methoxy-2-methyl-3-(all-trans-polyprenyl)benzene-1,4-diol + AH2 + O2 = a 3-demethylubiquinol + A + H2O [RHEA:50908]
Member: polyprenyldihydroxybenzoate methyltransferase (EC 2.1.1.114); 3-demethylubiquinol 3-O-methyltransferase (EC 2.1.1.64). Genes: COQ3 (A0A8C9CML3)
  a 3-demethylubiquinone + S-adenosyl-L-methionine = a ubiquinone + S-adenosyl-L-homocysteine [RHEA:81215]
  3,4-dihydroxy-5-(all-trans-decaprenyl)benzoate + S-adenosyl-L-methionine = 4-hydroxy-3-methoxy-5-(all-trans-decaprenyl)benzoate + S-adenosyl-L-homocysteine + H(+) [RHEA:44492]
  3-demethylubiquinol-10 + S-adenosyl-L-methionine = ubiquinol-10 + S-adenosyl-L-homocysteine + H(+) [RHEA:44412]
Member: 4-hydroxy-3-methoxy-5-polyprenylbenzoate decarboxylase (EC 4.1.1.130). Genes: COQ4 (A0A8C9CRJ9)
  4-hydroxy-3-methoxy-5-(all-trans-decaprenyl)benzoate + H(+) = 2-methoxy-6-(all-trans-decaprenyl)phenol + CO2 [RHEA:81275]
Member: 2-methoxy-6-polyprenylphenol 4-hydroxylase (EC 1.14.15.46); 4-hydroxy-3-polyprenylbenzoate 5-hydroxylase (EC 1.14.15.45). Genes: COQ6 (A0A8C9CMN7)
  2-methoxy-6-(all-trans-decaprenyl)phenol + 2 reduced [2Fe-2S]-[ferredoxin] + O2 + 2 H(+) = 2-methoxy-6-(all-trans-decaprenyl)benzene-1,4-diol + 2 oxidized [2Fe-2S]-[ferredoxin] + H2O [RHEA:81295]
  4-hydroxy-3-(all-trans-decaprenyl)benzoate + 2 reduced [2Fe-2S]-[ferredoxin] + O2 + 2 H(+) = 3,4-dihydroxy-5-(all-trans-decaprenyl)benzoate + 2 oxidized [2Fe-2S]-[ferredoxin] + H2O [RHEA:81259]
Other members. Genes: COQ8A (A0A8C9BD97), COQ9 (A0A8C9EAZ7)

Pathway: ubiquinone biosynthesis (cofactor biosynthesis) in Phocoena sinus.
